One subsystem of Path2Models BMID000000141273, a genome-scale metabolic model of Brucella microti (strain CCM 4915): 4 reactions and 4 genes.
The model assigns no subsystems; reactions are grouped by the KEGG pathway of their KEGG reaction, so a group may be only a fragment of its pathway. Arrows are two-way because the pipeline did not curate directions.

reaction | equation | compartment | EC | gene rule | PMID
dTDP-4-dehydro-6-deoxy-D-glucose 3,5-epimerase | dTDP-4-dehydro-6-deoxy-L-mannose(2-) <-> dTDP-4-dehydro-6-deoxy-alpha-D-glucose | intracellular | 5.1.3.13 | BMI_II434 or MetaCyc_GJUE_2636_MONOMER | -
dTDPglucose 4,6-hydro-lyase | H2O + dTDP-4-dehydro-6-deoxy-alpha-D-glucose <-> dTDP-alpha-D-glucose | intracellular | 4.2.1.46 | BMI_II536 or BMI_II846 | -
dTTP:alpha-D-glucose-1-phosphate thymidylyltransferase | H(+) + diphosphate(3-) + dTDP-alpha-D-glucose <-> H(+) + dTTP(3-) + alpha-D-glucose 1-phosphate(2-) | intracellular | 2.7.7.24, 2.7.7.33 | - | -
dTDP-6-deoxy-L-talose:NADP+ 4-oxidoreductase | H(+) + dTDP-4-dehydro-6-deoxy-L-mannose(2-) + NADPH <-> NADP(+) + dTDP-6-deoxy-beta-L-mannose | intracellular | 1.1.1.133, 1.1.1.134 | - | -

Subsystem: Polyketide sugar unit biosynthesis